Organism: Glycine max
Source: MapMan bin assignment (PLAZA 5.0)

Genes assigned to this bin (1):
- LOC100806689 (putative dihydroxy-acid dehydratase, mitochondrial-like)

MapMan bin: Amino acid metabolism > biosynthesis > pyruvate family > pyruvate-derived amino acids > dihydroxy-acid dehydratase
Identifier: 4.1.3.2.3
Parent bin: Amino acid metabolism > biosynthesis > pyruvate family > pyruvate-derived amino acids
